L-arginine biosynthesis in Aspergillus candidus

Class: Amino-acid biosynthesis. Proteins placed by automatic annotation (unreviewed entries).

Sub-pathway: L-arginine from L-ornithine and carbamoyl phosphate
Step 3 of 3: argininosuccinate lyase (EC 4.3.2.1). Genes: BDW47DRAFT_98596 (A0A2I2FMF8)
  2-(N(omega)-L-arginino)succinate = fumarate + L-arginine [RHEA:24020]

Sub-pathway: N(2)-acetyl-L-ornithine from L-glutamate
Step 1 of 4: amino-acid N-acetyltransferase (EC 2.3.1.1). Genes: BDW47DRAFT_132259 (A0A2I2FM86)
  L-glutamate + acetyl-CoA = N-acetyl-L-glutamate + CoA + H(+) [RHEA:24292]
Step 1 of 4: amino-acid N-acetyltransferase (EC 2.3.1.1); glutamate N-acetyltransferase (EC 2.3.1.35). Genes: BDW47DRAFT_112798 (A0A2I2F0C8)
  L-glutamate + acetyl-CoA = N-acetyl-L-glutamate + CoA + H(+) [RHEA:24292]
  N(2)-acetyl-L-ornithine + L-glutamate = N-acetyl-L-glutamate + L-ornithine [RHEA:15349]

Not placed at a step:
Other members. Genes: BDW47DRAFT_59854 (A0A2I2F4Z5), BDW47DRAFT_19338 (A0A2I2FEL2), BDW47DRAFT_98438 (A0A2I2FM56)
